Organism: Salmonella enterica sub enterica serovar Typhimurium LT2, genome GCF_000006945.2 (Gammaproteobacteria); 6 of 6 orthologous groups of one pathway present.

- GdhA, Glutamate dehydrogenase (COG0334; EC 1.4.1.2;EC 1.4.1.4): STM1299 (NP_460265.1, 447 aa), STM1795 (NP_460751.1, 441 aa)
- GlnA, Glutamine synthetase (COG0174; EC 6.3.1.2): STM4007 (NP_462887.1, 469 aa)
- GltB1, Glutamate synthase domain 1 (COG0067; EC 1.4.1.13): STM3330 (NP_462240.1, 1486 aa)
- GltB2, Glutamate synthase domain 2 (COG0069; EC 1.4.1.13): STM3330 (NP_462240.1, 1486 aa)
- GltB3, Glutamate synthase domain 3 (COG0070; EC 1.4.1.13): STM3330 (NP_462240.1, 1486 aa)
- GltD, NADPH-dependent glutamate synthase small chain (COG0493; EC 1.4.1.13): STM2186 (NP_461131.1, 413 aa), STM2479 (NP_461414.1, 653 aa), STM3219 (NP_462133.1, 672 aa), STM3331 (NP_462241.1, 472 aa)

Pathway or system: Glutamine biosynthesis.
